mTOR signaling pathway - Delphinapterus leucas (beluga whale)
KEGG pathway dle04150
Organism: Delphinapterus leucas (beluga whale) (Eukaryotes > Animals > Mammals > Artiodactyla)
Derived from the reference map by orthology, which does not show that the pathway is active here.
Class: Environmental Information Processing > Signal transduction

The mammalian (mechanistic) target of rapamycin (mTOR) is a highly conserved serine/threonine protein kinase, which exists in two complexes termed mTOR complex 1 (mTORC1) and 2 (mTORC2). mTORC1 contains mTOR, Raptor, PRAS40, Deptor, mLST8, Tel2 and Tti1. mTORC1 is activated by the presence of growth factors, amino acids, energy status, stress and oxygen levels to regulate several biological processes, including lipid metabolism, autophagy, protein synthesis and ribosome biogenesis. On the other hand, mTORC2, which consists of mTOR, mSin1, Rictor, Protor, Deptor, mLST8, Tel2 and Tti1, responds to growth factors and controls cytoskeletal organization, metabolism and survival.

[Interactions and regulation (reference wiring, genes placed by orthology)]
* Key: -> activation, -| inhibition, => induced expression, =| repressed expression, --- binding, -+- dissociation, ..> indirect effect, -/- lost interaction, ... state change.
* L-Leucine -| SESN2
* SESN2 -| MIOS group (MIOS, SEH1L, WDR24, WDR59, SEC13)
* MIOS group -| DEPDC5/NPRL2/NPRL3
* DEPDC5/NPRL2/NPRL3 -| RRAGB/RRAGA
* RRAGB/RRAGA --- RRAGD/RRAGC
* L-Arginine -| CASTOR1
* CASTOR1 -| MIOS group
* CASTOR1 --- CASTOR2
* SLC7A5 --- SLC3A2
* AMP -> PRKAA2/PRKAA1
* PRKAA2/PRKAA1 -> the complex of TSC1/TSC2 + TBC1D7 (phosphorylation)
* PRKAA2/PRKAA1 -| MTOR (phosphorylation)
* the complex of TSC1/TSC2 + TBC1D7 -| RHEB
* RHEB -> MTOR
* MTOR --- MLST8; TELO2; RPTOR; TTI1
* MTOR -> CLIP1; GRB10/111187339 [GRB10]; LPIN2/LPIN1/LPIN3; RPS6KB1/RPS6KB2 (phosphorylation)
* MTOR -| ULK1/ULK2; EIF4EBP1 (phosphorylation)
* TELO2 --- TTI1
* EIF4EBP1 -| EIF4E1B/EIF4E2/EIF4E
* RPS6KB1/RPS6KB2 -> EIF4B; RPS6 (phosphorylation)
* the complex of STK11 + STRADA/STRADB + CAB39/CAB39L -> PRKAA2/PRKAA1 (phosphorylation)
* SLC38A9 -> LAMTOR1 group (LAMTOR1, LAMTOR2, LAMTOR3, LAMTOR4, LAMTOR5)
* LAMTOR1 group -> the complex of RRAGB/RRAGA + RRAGD/RRAGC
* the complex of RRAGB/RRAGA + RRAGD/RRAGC -> MTOR
* ATP6V1A group (ATP6V1A, ATP6V1B1, ATP6V1B2, ATP6V1C2, ATP6V1C1, ATP6V1D, ATP6V1E1, ATP6V1F, ATP6V1G3, ATP6V1G2, ATP6V1G1, ATP6V1H) -> LAMTOR1 group
* FNIP1/FNIP2 --- FLCN
* the complex of FLCN + FNIP1/FNIP2 -> the complex of RRAGB/RRAGA + RRAGD/RRAGC
* SKP2 -| RRAGB/RRAGA (ubiquitination)
* RNF152 -| RRAGB/RRAGA (ubiquitination)
* WNT1 group (WNT1, WNT2, WNT2B, WNT3A, WNT3, WNT4, WNT5A, WNT5B, WNT6, WNT7A, WNT7B, WNT8B, WNT8A, WNT9A, WNT9B, WNT10A, WNT10B, WNT11, WNT16) -> the complex of FZD7 group (FZD7, FZD1, FZD2, FZD3, FZD4, FZD5, FZD8, FZD6, FZD9, FZD10) + LRP6/LRP5
* the complex of FZD7 group + LRP6/LRP5 -> DVL3/DVL2/DVL1
* DVL3/DVL2/DVL1 -| GSK3B
* GSK3B -> the complex of TSC1/TSC2 + TBC1D7 (phosphorylation)
* TNF -> TNFRSF1A
* TNFRSF1A -> IKBKB
* IKBKB -| the complex of TSC1/TSC2 + TBC1D7 (phosphorylation)
* FZD7 group --- LRP6/LRP5
* DDIT4 -> the complex of TSC1/TSC2 + TBC1D7
* DEPTOR -| MTOR
* PTEN -| Phosphatidylinositol-3,4,5-trisphosphate (phosphorylation)
* Phosphatidylinositol-3,4,5-trisphosphate -> PDPK1
* PDPK1 -> AKT1/AKT3/AKT2 (phosphorylation)
* AKT1/AKT3/AKT2 -> CHUK
* AKT1/AKT3/AKT2 -| AKT1S1; the complex of TSC1/TSC2 + TBC1D7 (phosphorylation)
* AKT1S1 -| RPTOR; MTOR
* CHUK -> MTOR (phosphorylation)
* MTOR --- RICTOR
* MTOR -> RHOA; PRKCA/PRKCB/PRKCG; SGK1/111177220 [SGK1] (phosphorylation)
* RICTOR --- MAPKAP1; PRR5L/PRR5
* IGF1/INS -> IGF1R/INSR
* IGF1R/INSR -> GRB2; IRS1
* GRB2 -> SOS2/SOS1
* SOS2/SOS1 -> HRAS/KRAS/NRAS
* HRAS/KRAS/NRAS -> BRAF/RAF1
* BRAF/RAF1 -> MAP2K1/MAP2K2 (phosphorylation)
* MAP2K1/MAP2K2 -> MAPK1/MAPK3 (phosphorylation)
* MAPK1/MAPK3 -> RPS6KA1 group (RPS6KA1, RPS6KA3, RPS6KA2, RPS6KA6) (phosphorylation)
* MAPK1/MAPK3 -| the complex of TSC1/TSC2 + TBC1D7 (phosphorylation)
* RPS6KA1 group -| the complex of TSC1/TSC2 + TBC1D7 (phosphorylation)
* IRS1 -> PIK3CA group (PIK3CA, PIK3CB, PIK3CD, PIK3R2, PIK3R3, PIK3R1) (phosphorylation)
* PIK3CA group -> Phosphatidylinositol-3,4,5-trisphosphate
* PIK3CA group -> MTOR (phosphorylation)
* GRB10/111187339 [GRB10] -| IGF1R/INSR
* RPS6KB1/RPS6KB2 -| IRS1 (phosphorylation)

[Genes]
* WNT2 (111179238): protein Wnt-2 [K00182]
* WNT2B (111180026): protein Wnt-2b isoform X1 [K00182]
* WNT3A (111169289): protein Wnt-3a [K00312]
* WNT3 (111182576): proto-oncogene Wnt-3 [K00312]
* WNT4 (111163319): protein Wnt-4 isoform X1 [K00408]
* WNT5A (111174269): protein Wnt-5a isoform X1 [K00444]
* WNT5B (111176602): protein Wnt-5b [K00444]
* WNT6 (111172090): protein Wnt-6 [K00445]
* WNT7A (111168811): protein Wnt-7a [K00572]
* WNT7B (111186418): protein Wnt-7b isoform X1 [K00572]
* WNT8B (111172662): protein Wnt-8b [K00714]
* WNT8A (111182565): protein Wnt-8a [K00714]
* PIK3CA (111173839): phosphatidylinositol 4,5-bisphosphate 3-kinase catalytic subunit alpha isoform [K00922; EC 2.7.1.153]
* PIK3CB (111179235): phosphatidylinositol 4,5-bisphosphate 3-kinase catalytic subunit beta isoform isoform X1 [K00922; EC 2.7.1.153]
* PIK3CD (111187262): phosphatidylinositol 4,5-bisphosphate 3-kinase catalytic subunit delta isoform [K00922; EC 2.7.1.153]
* WNT9A (111169279): protein Wnt-9a [K01064]
* WNT9B (111182925): protein Wnt-9b [K01064]
* PTEN (111172530): phosphatidylinositol 3,4,5-trisphosphate 3-phosphatase and dual-specificity protein phosphatase PTEN isoform X1 [K01110; EC 3.1.3.16, 3.1.3.48, 3.1.3.67]
* WNT10A (111172091): protein Wnt-10a [K01357]
* WNT10B (111174054): protein Wnt-10b [K01357]
* WNT11 (111184814): protein Wnt-11 [K01384]
* WNT16 (111179093): protein Wnt-16 [K01558]
* ATP6V1H (111165851): V-type proton ATPase subunit H isoform X1 [K02144]
* ATP6V1A (111164226): V-type proton ATPase catalytic subunit A [K02145; EC 7.1.2.2]
* ATP6V1B1 (111167895): V-type proton ATPase subunit B, kidney isoform [K02147]
* ATP6V1B2 (111168992): V-type proton ATPase subunit B, brain isoform [K02147]
* ATP6V1C2 (111164453): V-type proton ATPase subunit C 2 isoform X1 [K02148]
* ATP6V1C1 (111180364): V-type proton ATPase subunit C 1 isoform X1 [K02148]
* ATP6V1D (111173049): V-type proton ATPase subunit D isoform X1 [K02149]
* ATP6V1E1 (111176589): V-type proton ATPase subunit E 1 [K02150]
* ATP6V1F (111178650): V-type proton ATPase subunit F [K02151]
* ATP6V1G3 (111168339): V-type proton ATPase subunit G 3 [K02152]
* ATP6V1G2 (111170660): V-type proton ATPase subunit G 2 [K02152]
* ATP6V1G1 (111177288): V-type proton ATPase subunit G 1 [K02152]
* FZD2 (111170218): frizzled-2 [K02235]
* FZD3 (111185390): frizzled-3 [K02329]
* DVL3 (111173388): segment polarity protein dishevelled homolog DVL-3 isoform X1 [K02353]
* DVL2 (111185664): segment polarity protein dishevelled homolog DVL-2 isoform X4 [K02353]
* DVL1 (111187117): segment polarity protein dishevelled homolog DVL-1 isoform X1 [K02353]
* FZD4 (111184951): frizzled-4 [K02354]
* FZD5 (111171775): frizzled-5 [K02375]
* FZD8 (111177938): frizzled-8 [K02375]
* FZD6 (111180361): frizzled-6 [K02376]
* FZD7 (111171737): frizzled-7 [K02432]
* FZD1 (111180740): frizzled-1 [K02432]
* PIK3R2 (111166652): phosphatidylinositol 3-kinase regulatory subunit beta [K02649]
* PIK3R3 (111175760): phosphatidylinositol 3-kinase regulatory subunit gamma isoform X1 [K02649]
* PIK3R1 (111185984): phosphatidylinositol 3-kinase regulatory subunit alpha isoform X1 [K02649]
* PRKCA (111182917): protein kinase C alpha type isoform X1 [K02677; EC 2.7.11.13]
* HRAS (111170340): GTPase HRas isoform X1 [K02833]
* FZD9 (111182319): frizzled-9 [K02842]
* FZD10 (111186950): frizzled-10 [K02842]
* RPS6 (111174698): 40S ribosomal protein S6 isoform X1 [K02991]
* LRP6 (111176773): low-density lipoprotein receptor-related protein 6 isoform X1 [K03068]
* LRP5 (111183646): low-density lipoprotein receptor-related protein 5 isoform X1 [K03068]
* GSK3B (111168040): glycogen synthase kinase-3 beta isoform X1 [K03083; EC 2.7.11.26]
* SOS2 (111173177): son of sevenless homolog 2 isoform X1 [K03099]
* SOS1 (111174855): son of sevenless homolog 1 isoform X1 [K03099]
* TNF (111170657): tumor necrosis factor [K03156]
* TNFRSF1A (111176656): tumor necrosis factor receptor superfamily member 1A [K03158]
* WNT1 (111174055): proto-oncogene Wnt-1 [K03209]
* EIF4B (111173962): eukaryotic translation initiation factor 4B isoform X1 [K03258]
* EIF4E1B (111169858): eukaryotic translation initiation factor 4E type 1B [K03259]
* EIF4E2 (111171941): eukaryotic translation initiation factor 4E type 2 isoform X1 [K03259]
* EIF4E (111179092): eukaryotic translation initiation factor 4E isoform X2 [K03259]
* SKP2 (111187525): S-phase kinase-associated protein 2 isoform X1 [K03875]
* GRB2 (111182833): growth factor receptor-bound protein 2 [K04364]
* BRAF (111177653): serine/threonine-protein kinase B-raf isoform X1 [K04365; EC 2.7.11.1]
* RAF1 (111168973): RAF proto-oncogene serine/threonine-protein kinase isoform X1 [K04366; EC 2.7.11.1]
* MAP2K1 (111177745): dual specificity mitogen-activated protein kinase kinase 1 [K04368; EC 2.7.12.2]
* MAP2K2 (111165994): dual specificity mitogen-activated protein kinase kinase 2 isoform X1 [K04369; EC 2.7.12.2]
* LAMTOR3 (111179104): ragulator complex protein LAMTOR3 isoform X1 [K04370]
* MAPK1 (111163022): mitogen-activated protein kinase 1 isoform X1 [K04371; EC 2.7.11.24]
* MAPK3 (111182181): mitogen-activated protein kinase 3 [K04371; EC 2.7.11.24]
* RPS6KA1 (111163216): ribosomal protein S6 kinase alpha-1 isoform X1 [K04373; EC 2.7.11.1]
* RPS6KA3 (111167550): ribosomal protein S6 kinase alpha-3 isoform X1 [K04373; EC 2.7.11.1]
* RPS6KA2 (111167745): ribosomal protein S6 kinase alpha-2 isoform X1 [K04373; EC 2.7.11.1]
* RPS6KA6 (111178262): ribosomal protein S6 kinase alpha-6 isoform X1 [K04373; EC 2.7.11.1]
* AKT1 (111176008): RAC-alpha serine/threonine-protein kinase isoform X1 [K04456; EC 2.7.11.1]
* AKT3 (111177559): RAC-gamma serine/threonine-protein kinase [K04456; EC 2.7.11.1]
* AKT2 (111180855): RAC-beta serine/threonine-protein kinase [K04456; EC 2.7.11.1]
* CHUK (111172396): inhibitor of nuclear factor kappa-B kinase subunit alpha isoform X1 [K04467; EC 2.7.11.10]
* RHOA (111174398): transforming protein RhoA [K04513]
* INS (111183606): insulin isoform X1 [K04526]
* INSR (111165931): insulin receptor [K04527; EC 2.7.10.1]
* RPS6KB1 (111163760): ribosomal protein S6 kinase beta-1 isoform X1 [K04688; EC 2.7.11.1]
* RPS6KB2 (111183673): ribosomal protein S6 kinase beta-2 isoform X1 [K04688; EC 2.7.11.1]
* IGF1R (111187347): insulin-like growth factor 1 receptor isoform X1 [K05087; EC 2.7.10.1]
* IGF1 (111187819): insulin-like growth factor I isoform X1 [K05459]
* PDPK1 (111185202): 3-phosphoinositide-dependent protein kinase 1 isoform X1 [K06276; EC 2.7.11.1]
* SLC3A2 (111183840): 4F2 cell-surface antigen heavy chain [K06519]
* PRKAA2 (111175861): 5'-AMP-activated protein kinase catalytic subunit alpha-2 isoform X1 [K07198; EC 2.7.11.31]
* PRKAA1 (111187179): 5'-AMP-activated protein kinase catalytic subunit alpha-1 isoform X1 [K07198; EC 2.7.11.31]
* MTOR (111187265): serine/threonine-protein kinase mTOR isoform X1 [K07203; EC 2.7.11.1]
* RPTOR (111182724): regulatory-associated protein of mTOR isoform X1 [K07204]
* EIF4EBP1 (111173509): eukaryotic translation initiation factor 4E-binding protein 1 [K07205]
* TSC1 (111177090): hamartin [K07206]
* TSC2 (111185176): tuberin isoform X1 [K07207]
* RHEB (111176675): GTP-binding protein Rheb [K07208]
* IKBKB (111173552): inhibitor of nuclear factor kappa-B kinase subunit beta isoform X1 [K07209; EC 2.7.11.10]
* STK11 (111170524): serine/threonine-protein kinase STK11 isoform X1 [K07298; EC 2.7.11.1]
* KRAS (111176851): GTPase KRas [K07827]
* NRAS (111179996): GTPase NRas [K07828]
* MLST8 (111185183): target of rapamycin complex subunit LST8 isoform X3 [K08266]
* RICTOR (111187280): rapamycin-insensitive companion of mTOR isoform X1 [K08267]
* ULK2 (111167760): serine/threonine-protein kinase ULK2 isoform X1 [K08269; EC 2.7.11.1]
* DDIT4 (111183491): DNA damage-inducible transcript 4 protein [K08270]
* STRADA (111182607): STE20-related kinase adapter protein alpha isoform X1 [K08271]
* CAB39 (111171914): calcium binding protein 39 [K08272]
* CAB39L (111175309): calcium binding protein 39 [K08272]
* FLCN (111167696): folliculin isoform X1 [K09594]
* CLIP1 (111186945): CAP-Gly domain-containing linker protein 1 isoform X1 [K10421]
* TELO2 (111185144): telomere length regulation protein TEL2 homolog [K11137]
* SGK1 (111165956): serine/threonine-protein kinase Sgk1 isoform X1 [K13302; EC 2.7.11.1]
* 111177220: LOW QUALITY PROTEIN: serine/threonine-protein kinase Sgk1-like [K13302; EC 2.7.11.1]
* SLC7A5 (111179414): large neutral amino acids transporter small subunit 1 isoform X1 [K13780]
* SEC13 (111168958): protein SEC13 homolog isoform X1 [K14004]
* SEH1L (115804096): nucleoporin SEH1 [K14299]
* SLC38A9 (111186610): sodium-coupled neutral amino acid transporter 9 isoform X1 [K14995]
* RNF152 (111180209): E3 ubiquitin-protein ligase RNF152 [K15705; EC 2.3.2.27]
* LPIN2 (111162943): phosphatidate phosphatase LPIN2 isoform X1 [K15728; EC 3.1.3.4]
* LPIN1 (111164507): phosphatidate phosphatase LPIN1 isoform X1 [K15728; EC 3.1.3.4]
* LPIN3 (111184168): phosphatidate phosphatase LPIN3 isoform X1 [K15728; EC 3.1.3.4]
* IRS1 (111171885): insulin receptor substrate 1 [K16172]
* AKT1S1 (111180592): proline-rich AKT1 substrate 1 isoform X1 [K16184]
* RRAGB (111169412): ras-related GTP-binding protein B isoform X1 [K16185]
* RRAGA (111174694): ras-related GTP-binding protein A [K16185]
* RRAGD (111163693): ras-related GTP-binding protein D [K16186]
* RRAGC (111175614): ras-related GTP-binding protein C [K16186]
* LAMTOR5 (111180049): ragulator complex protein LAMTOR5 [K16344]
* STRADB (111171729): STE20-related kinase adapter protein beta isoform X1 [K17532]
* PRKCB (111182232): protein kinase C beta type isoform X1 [K19662; EC 2.7.11.13]
* PRKCG (111180981): protein kinase C gamma type isoform X1 [K19663; EC 2.7.11.13]
* GRB10 (111184554): growth factor receptor-bound protein 10 isoform X1 [K20064]
* 111187339: LOW QUALITY PROTEIN: growth factor receptor-bound protein 10-like [K20064]
* SESN2 (111163377): sestrin-2 [K20394]
* TBC1D7 (111181371): TBC1 domain family member 7 isoform X1 [K20396]
* LAMTOR1 (111170571): ragulator complex protein LAMTOR1 [K20397]
* LAMTOR2 (111167128): ragulator complex protein LAMTOR2 [K20398]
* LAMTOR4 (111181955): ragulator complex protein LAMTOR4 [K20399]
* FNIP1 (111182399): folliculin-interacting protein 1 [K20400]
* FNIP2 (111179023): folliculin-interacting protein 2 [K20401]
* DEPTOR (111165214): DEP domain-containing mTOR-interacting protein isoform X1 [K20402]
* TTI1 (111184192): TELO2-interacting protein 1 homolog isoform X1 [K20403]
* DEPDC5 (111162808): GATOR complex protein DEPDC5 isoform X1 [K20404]
* NPRL2 (111174354): GATOR complex protein NPRL2 isoform X1 [K20405]
* NPRL3 (111185084): GATOR complex protein NPRL3 isoform X1 [K20406]
* MIOS (111181399): GATOR complex protein MIOS [K20407]
* WDR24 (111185116): GATOR complex protein WDR24 isoform X1 [K20408]
* WDR59 (111179514): GATOR complex protein WDR59 isoform X1 [K20409]
* MAPKAP1 (111177215): target of rapamycin complex 2 subunit MAPKAP1 isoform X1 [K20410]
* PRR5L (111179773): proline-rich protein 5-like isoform X1 [K20411]
* PRR5 (111186237): proline-rich protein 5 isoform X1 [K20411]
* ULK1 (111186827): serine/threonine-protein kinase ULK1 isoform X1 [K21357; EC 2.7.11.1]
* CASTOR1 (111162791): cytosolic arginine sensor for mTORC1 subunit 1 [K23080]
* CASTOR2 (111182065): cytosolic arginine sensor for mTORC1 subunit 2 [K23081]
